Pathway: Two-component system - Microbacterium oxydans
KEGG pathway moy02020
Organism: Microbacterium oxydans (Prokaryotes > Bacteria > Actinomycetota > Microbacterium)
Projected from a reference pathway through KEGG orthologs, so not all of it need apply to this organism.
Class: Environmental Information Processing > Signal transduction

Two-component signal transduction systems enable bacteria to sense, respond, and adapt to changes in their environment or in their intracellular state. Each two-component system consists of a sensor protein-histidine kinase (HK) and a response regulator (RR). In the prototypical two-component pathway, the sensor HK phosphorylates its own conserved His residue in response to a signal(s) in the environment. Subsequently, the phosphoryl group of HK is transferred onto a specific Asp residue on the RR. The activated RR can then effect changes in cellular physiology, often by regulating gene expression. Two-component pathways thus often enable cells to sense and respond to stimuli by inducing changes in transcription.

## Interactions and regulation (reference wiring, genes placed by orthology)
* Key: -> activation, -| inhibition, => induced expression, =| repressed expression, --- binding, -+- dissociation, ..> indirect effect, -/- lost interaction, ... state change.
* Orthophosphate is linked to phoR (relation type not given)
* Orthophosphate is linked to senX3 (relation type not given)
* senX3 -> regX3_2 (phosphorylation)
* regX3_2 => pstS3; senX3
* Potassium cation -> kdpD
* kdpD -> kdpE (phosphorylation)
* kdpE => kdpA; kdpB; kdpC
* desK_1/desK_3 -> desR_1/desR_2 (phosphorylation)
* mtrB_1/mtrB_2 -> mtrA (phosphorylation)
* mtrA => dnaA
* tcrY_1 -> tcrA_1 (phosphorylation)
* tcrA_1 => CVS54_02298 [vanJ]; ddpX/yodJ

## Genes
* phoR (CVS54_00969): Phosphate regulon sensor protein PhoR [K07636; EC 2.7.13.3]
* senX3 (CVS54_02810): Signal-transduction histidine kinase senX3 [K07768; EC 2.7.13.3]
* regX3_2 (CVS54_02809): Sensory transduction protein regX3 [K07776]
* pstS3 (CVS54_02821): Phosphate-binding protein PstS3 [K02040]
* hag (CVS54_01005): Flagellin [K02406]
* fliA (CVS54_01006): RNA polymerase sigma factor FliA [K02405]
* pomA (CVS54_00981): Chemotaxis protein PomA [K02556]
* kdpD (CVS54_00447): Sensor protein KdpD [K07646; EC 2.7.13.3]
* kdpE (CVS54_00446): Transcriptional regulatory protein KdpE [K07667]
* kdpA (CVS54_00450): Potassium-transporting ATPase potassium-binding subunit [K01546]
* kdpB (CVS54_00449): Potassium-transporting ATPase ATP-binding subunit [K01547; EC 7.2.2.6]
* kdpC (CVS54_00448): Potassium-transporting ATPase KdpC subunit [K01548]
* CVS54_00230: hypothetical protein [K07793]
* CVS54_02978: hypothetical protein [K07793]
* CVS54_00231: hypothetical protein [K07794]
* CVS54_02979: hypothetical protein [K07794]
* CVS54_00232: hypothetical protein [K07795]
* CVS54_02980: hypothetical protein [K07795]
* ctaA (CVS54_01687): Heme [K02259; EC 1.17.99.9]
* degP (CVS54_02424): Periplasmic serine endoprotease DegP [K08372; EC 3.4.21.-]
* mtrB_1 (CVS54_02332): Sensor histidine kinase MtrB [K07654; EC 2.7.13.3]
* mtrB_2 (CVS54_03185): Sensor histidine kinase MtrB [K07654; EC 2.7.13.3]
* mtrA (CVS54_02333): DNA-binding response regulator MtrA [K07670]
* dnaA (CVS54_00001): Chromosomal replication initiator protein DnaA [K02313]
* phoP_1 (CVS54_00294): Alkaline phosphatase synthesis transcriptional regulatory protein PhoP [K07672]
* mprF (CVS54_03054): Phosphatidylglycerol lysyltransferase [K14205; EC 2.3.2.3]
* tcrY_1 (CVS54_00403): putative sensor histidine kinase TcrY [K18351; EC 2.7.13.3]
* tcrA_1 (CVS54_00404): Transcriptional regulatory protein TcrA [K18352]
* ddpX (CVS54_00405): D-alanyl-D-alanine dipeptidase [K07260; EC 3.4.17.14]
* yodJ (CVS54_00584): Putative carboxypeptidase YodJ [K07260; EC 3.4.17.14]
* CVS54_02298: hypothetical protein [K18353]
* citE (CVS54_01931): Citrate lyase subunit beta-like protein [K01644; EC 4.1.3.34]
* dcuB (CVS54_00184): Anaerobic C4-dicarboxylate transporter DcuB [K07792]
* csrA (CVS54_00971): Carbon storage regulator [K03563]
* desK_1 (CVS54_00824): Sensor histidine kinase DesK [K07778; EC 2.7.13.3]
* desK_3 (CVS54_01114): Sensor histidine kinase DesK [K07778; EC 2.7.13.3]
* desR_1 (CVS54_00825): Transcriptional regulatory protein DesR [K07693]
* desR_2 (CVS54_01115): Transcriptional regulatory protein DesR [K07693]
* CVS54_01289: Putative conjugal transfer protein [K02283; EC 7.4.2.8]
* CVS54_02859: Putative conjugal transfer protein [K02283; EC 7.4.2.8]
* CVS54_01290: hypothetical protein [K12510]
* CVS54_02858: hypothetical protein [K12510]
* CVS54_01291: hypothetical protein [K12511]
* glnA_1 (CVS54_01753): Glutamine synthetase 2 [K01915; EC 6.3.1.2]
* glnA_2 (CVS54_01758): Glutamine synthetase 1 [K01915; EC 6.3.1.2]
* ipuC (CVS54_02737): Glutamate--isopropylamine ligase [K01915; EC 6.3.1.2]
* CVS54_02106: putative acetyl-CoA acetyltransferase [K00626; EC 2.3.1.9]
* dctA2 (CVS54_02153): C4-dicarboxylate transport protein 2 [K11103]
* crp (CVS54_00207): CRP-like cAMP-activated global transcriptional regulator [K10914]
* glsA1 (CVS54_02467): Glutaminase 1 [K01425; EC 3.5.1.2]
* cydA (CVS54_03236): Cytochrome bd ubiquinol oxidase subunit 1 [K00425; EC 7.1.1.7]
* cydB (CVS54_03235): Cytochrome bd-I ubiquinol oxidase subunit 2 [K00426; EC 7.1.1.7]
* ywlE (CVS54_00664): Protein-arginine-phosphatase [K25307; EC 3.1.3.48]
* ptpA (CVS54_03599): putative low molecular weight protein-tyrosine-phosphatase [K25307; EC 3.1.3.48]
* wbpI (CVS54_00196): UDP-2,3-diacetamido-2,3-dideoxy-D-glucuronate 2-epimerase [K01791; EC 5.1.3.14]
